Pentose phosphate pathway in Paenibacillus timonensis
Subsystem of 225915.5 (emmamglass/ProbioticsAndWomensHealth), a genome-scale metabolic model of Paenibacillus timonensis. It holds 26 reactions and 49 genes.
The model file names no subsystems; reactions are grouped by the subsystem or pathway that their identifiers have in BiGG, VMH, KEGG or MetaCyc, so a group may be only a fragment of its pathway.
Identifiers like vga:BSQ33_03655 are KEGG genes, often of other species, which seem to stand in for this genome's matching genes.

1. Ribokinase, EC 2.7.1.15
   D-Ribose + ATP <=> ribose-5-phosphate + ADP + H+  (cytosol)
   Genes: vga:BSQ33_03655 or paef:R50345_04005 or pvl:AOB99_08105 or thq:T2812B_09120 or mbj:KQ51_01759 or pjd:Pjdr2_0328 or orb:IPMB12_04020

2. 5-phosphoribose isomerase, EC 5.3.1.6
   ribose-5-phosphate <=> D-Ribulose5-phosphate  (cytosol)
   Genes: plen:EIM92_18195 or dfg:B0537_15720

3. Phosphogluconate Dehydrogenase (Decarboxylating), EC 1.1.1.351, 1.1.1.44
   NADP + 6-Phospho-D-gluconate <=> NADPH + CO2 + D-Ribulose5-phosphate  (cytosol)
   Genes: plen:EIM92_12960 or plut:EI981_28875 or mkr:MKOR_00050 or pnp:IJ22_02560 or pyg:AWM70_04270 or snu:SPNA45_01674

4. D-Arabino-Hex-3-Ulose-6-Phosphate Formaldehyde-Lyase (D-Ribulose-5-Phosphate-Forming), EC 4.1.2.43
   Formaldehyde + D-Ribulose5-phosphate <=> D-arabino-6-Phospho-hex-3-ulose  (cytosol)
   Genes: pnp:IJ22_02590

5. D-Arabino-Hex-3-Ulose-6-Phosphate Isomerase, EC 5.3.1.27
   D-arabino-6-Phospho-hex-3-ulose <=> 6-O-phosphonato-beta-D-fructofuranose  (cytosol)
   Genes: pnp:IJ22_02600

6. D-Fructose 6-phosphate:D-glyceraldehyde-3-phosphate glycolaldehyde transferase, EC 2.2.1.1
   D-Xylulose5-phosphate + D-Erythrose4-phosphate <=> Glyceraldehyde3-phosphate + 6-O-phosphonato-beta-D-fructofuranose  (cytosol)
   Genes: plut:EI981_21810 or apv:Apar_0129

7. Transketolase, EC 2.2.1.1
   D-Xylulose5-phosphate + alpha-D-Ribose 5-phosphate <=> Glyceraldehyde3-phosphate + Sedoheptulose7-phosphate  (cytosol)
   Genes: plut:EI981_21810 or apv:Apar_0129

8. 2-Dehydro-3-Deoxy-D-Gluconate-6-Phosphate D-Glyceraldehyde-3-Phosphate-Lyase, EC 4.1.2.-, 4.1.2.14
   2-Keto-3-deoxy-6-phosphogluconate <=> Pyruvate + Glyceraldehyde3-phosphate  (cytosol)
   Genes: str:Sterm_0677 or pms:KNP414_00580

9. 2-Deoxy-D-Ribose-5-Phosphate Acetaldehyde-Lyase (D-Glyceraldehyde-3-Phosphate-Forming), EC 4.1.2.4
   deoxyribose-5-phosphate <=> Acetaldehyde + Glyceraldehyde3-phosphate  (cytosol)
   Genes: paea:R70723_28750 or tid:Thein_0176

10. Transaldolase, EC 2.2.1.2
   Glyceraldehyde3-phosphate + Sedoheptulose7-phosphate <=> D-fructose-6-phosphate + D-Erythrose4-phosphate  (cytosol)
   Genes: pjd:Pjdr2_2697

11. Erythrose-4-Phosphate Epimerase, EC 5.1.3.1
   D-Ribulose5-phosphate <=> D-Xylulose5-phosphate  (cytosol)
   Genes: plut:EI981_09380

12. D-Xylulose 5-Phosphate D-Glyceraldehyde-3-Phosphate-Lyase (Adding Phosphate; Acetyl-Phosphate-Forming), EC 4.1.2.22, 4.1.2.9
   Phosphate + D-Xylulose5-phosphate => H2O + Glyceraldehyde3-phosphate + Acetylphosphate  (cytosol)
   Genes: pod:PODO_01100

13. 5-phosphoribose pyrophosphorylase, EC 2.7.6.1
   ATP + ribose-5-phosphate <=> AMP + H+ + PRPP  (cytosol)
   Genes: plen:EIM92_03845 or plut:EI981_00195

14. beta-D-Glucose:NADP+ 1-oxoreductase, EC 1.1.1.119, 1.1.1.47
   NADP + beta-D-Glucose <=> Gluconolactone + NADPH + H+  (cytosol)
   Genes: pow:IJ21_13280 or add:HUW48_19375 or pjd:Pjdr2_4220 or bck:BCO26_1426

15. beta-D-Glucose:NAD+ 1-oxoreductase, EC 1.1.1.118, 1.1.1.47
   NAD + beta-D-Glucose <=> NADH + H+ + Gluconolactone  (cytosol)
   Genes: pow:IJ21_13280 or add:HUW48_19375 or pjd:Pjdr2_4220 or bck:BCO26_1426

16. D-Glucono-1,5-lactone lactonohydrolase, EC 3.1.1.17
   H2O + Gluconolactone <=> GLCN + H+  (cytosol)
   Genes: gim:F1728_26430 or psl:Psta_4204

17. D-Gluconate Hydro-Lyase (2-Dehydro-3-Deoxy-D-Gluconate-Forming), EC 4.2.1.140, 4.2.1.39
   GLCN => 2-keto-3-deoxygluconate + H2O  (cytosol)
   Genes: pprt:ET464_05675

18. ATP:2-dehydro-3-deoxy-D-gluconate 6-phosphotransferase, EC 2.7.1.45
   2-keto-3-deoxygluconate + ATP <=> 2-Dehydro-3-deoxy-D-galactonate 6-phosphate + ADP + H+  (cytosol)
   Genes: plut:EI981_07125 or plut:EI981_07810

19. D-Gluconate:Nadp+ 2-Oxidoreductase, EC 1.1.1.215
   NADP + GLCN <=> 2-Dehydro-D-gluconate + NADPH + H+  (cytosol)
   Genes: plen:EIM92_20560

20. Gluconokinase, EC 2.7.1.12
   ATP + GLCN <=> ADP + H+ + 6-Phospho-D-gluconate  (cytosol)
   Genes: plut:EI981_28885

21. 6-Phosphogluconolactonase, EC 3.1.1.31
   6-phospho-D-glucono-1-5-lactone + H2O <=> 6-Phospho-D-gluconate + H+  (cytosol)
   Genes: plut:EI981_03050 or scc:Spico_0154 or plut:EI981_18170

22. Phosphoglucomutase, EC 5.4.2.2, 5.4.2.7
   Ribose 1-phosphate <=> alpha-D-Ribose 5-phosphate  (cytosol)
   Genes: plut:EI981_26420 or pyg:AWM70_10115 or salx:SALLE_v1c03860

23. 6-phosphoglucose dehydrogenase, EC 1.1.1.49
   NADP + beta-D-Glucose 6-phosphate <=> NADPH + H+ + 6-phospho-D-glucono-1-5-lactone  (cytosol)
   Genes: pbk:Back11_15560 or pnp:IJ22_02550 or plen:EIM92_08495

24. 2-Deoxy-D-ribose 1-phosphate 1,5-phosphomutase, EC 5.4.2.7
   deoxyribose-1-phosphate <=> deoxyribose-5-phosphate  (cytosol)
   Genes: pyg:AWM70_10115

25. Deoxyribokinase, EC 2.7.1.15
   deoxyribose-5-phosphate + ADP + H+ <=> Thyminose + ATP  (cytosol)
   Genes: vga:BSQ33_03655 or paef:R50345_04005 or pvl:AOB99_08105 or thq:T2812B_09120 or mbj:KQ51_01759 or pjd:Pjdr2_0328 or orb:IPMB12_04020

26. ATP:(R)-glycerate 2-phosphotransferase, EC 2.7.1.-, 2.7.1.165, 2.7.1.31
   ATP + Glycerate <=> ADP + H+ + 2-Phospho-D-glycerate  (cytosol)
   Genes: ppoy:RE92_12205